# Secondary metabolism > betaines

Organism: Amborella trichopoda
Source: MapMan bin assignment (PLAZA 5.0)

Secondary metabolism > betaines > glycinebetaine biosynthesis (2):
- ATR0712G173
- ATR0580G130

Identifier: 9.3
Parent bin: Secondary metabolism
Child terms with annotated genes: Secondary metabolism > betaines > glycinebetaine biosynthesis (2)
